A KEGG organism pathway
Organism: Cucumis melo (muskmelon) (Eukaryotes > Plants > Eudicots > Cucumber family)
Genes are placed on KEGG's reference pathway by orthology. The organism may not use every step.

Reactions:
  Plastoquinol + Oxidized plastocyanin => Plastoquinone + Reduced plastocyanin. Plastoquinol + 2 Oxidized plastocyanin + 2 H+ <=> Plastoquinone + 2 Reduced plastocyanin + 4 H+ (R03817, EC 7.1.1.6). Catalysed by cytochrome b6-f complex iron-sulfur subunit: 103495550.

Other genes on the map:
  103484723: oxygen-evolving enhancer protein 1, chloroplastic [K02716]
  103493006: oxygen-evolving enhancer protein 2, chloroplastic [K02717]
  103501654: psbP-like protein 1, chloroplastic [K02717]
  103483197: photosynthetic NDH subunit of lumenal location 2, chloroplastic [K08901]
  103485714: oxygen-evolving enhancer protein 3-2, chloroplastic isoform X1 [K08901]
  103494958: photosynthetic NDH subunit of lumenal location 3, chloroplastic [K08901]
  103492995: photosystem II 10 kDa polypeptide, chloroplastic isoform X1 [K03541]
  103504056: photosystem II 22 kDa protein, chloroplastic [K03542]
  103496095: photosystem II reaction center W protein, chloroplastic-like [K02721]
  103492626: photosystem II reaction center W protein, chloroplastic-like [K02721]
  103488936: photosystem II core complex proteins psbY, chloroplastic-like [K02723]
  103487736: photosystem II core complex proteins psbY, chloroplastic [K02723]
  103495525: photosystem II repair protein PSB27-H1, chloroplastic [K08902]
  103498926: photosystem II reaction center PSB28 protein, chloroplastic [K08903]
  103483718: photosystem I reaction center subunit II, chloroplastic [K02692]
  103485855: photosystem I reaction center subunit IV, chloroplastic-like [K02693]
  103498296: photosystem I reaction center subunit III, chloroplastic [K02694]
  103491045: photosystem I reaction center subunit V, chloroplastic [K08905]
  103489943: photosystem I reaction center subunit VI, chloroplastic [K02695]
  103484327: photosystem I reaction center subunit psaK, chloroplastic [K02698]
  103485887: photosystem I reaction center subunit XI, chloroplastic [K02699]
  103485284: photosystem I reaction center subunit N, chloroplastic [K02701]
  103501744: photosystem I subunit O [K14332]
  103503851: plastocyanin [K02638]
  103503526: ferredoxin C 2, chloroplastic isoform X2 [K02639]
  103483712: ferredoxin C 1, chloroplastic [K02639]
  103496218: ferredoxin-like [K02639]
  103496509: ferredoxin, root R-B2-like [K02639]
  103496100: ferredoxin-like [K02639]
  103496101: ferredoxin-like [K02639]
  103490694: ferredoxin--NADP reductase, leaf isozyme, chloroplastic-like [K02641; EC 1.18.1.2]
  103484314: ferredoxin--NADP reductase, root isozyme, chloroplastic [K02641; EC 1.18.1.2]
  103484246: cytochrome c6, chloroplastic [K08906]
  103485280: ATP synthase gamma chain, chloroplastic [K02115]
  103484608: ATP synthase gamma chain, chloroplastic [K02115]
  103501586: ATP synthase gamma chain 1, chloroplastic-like [K02115]
  127149003: ATP synthase subunit alpha, chloroplastic [K02111; EC 7.1.2.2, 7.2.2.1]
  103501306: ATP synthase subunit delta, chloroplastic [K02113]
  103483162: ATP synthase delta chain, chloroplastic [K02113]
  103488320: ATP synthase subunit b', chloroplastic [K02109]

This pathway is Photosynthesis - Cucumis melo (muskmelon).
KEGG pathway cmo00195
Class: Metabolism > Energy metabolism

Photosynthesis in green plants and specialized bacteria is the process of utilizing light energy to synthesize organic compounds from carbon dioxide and water. It consists of the light dependent part (light reaction) and the light independent part (dark reaction, carbon fixation). The light reaction takes place in thylakoid, a membrane-bound compartment inside chloroplasts and cyanobacteria. The light energy is used by photosystems I and II to generate proton motive force and reducing power (NADPH or NADH). The proton motive force is used by ATP synthase to generate ATP, essentially in the same way as the mitochondrial respiratory chain. The supplies of ATP and NAD(P)H are then used to fix carbon dioxide.

Modules complete in this genome:
  F-type ATPase, prokaryotes and chloroplasts (M00157)
  Photosystem II (M00161)
  Photosystem I (M00163)
